Tricarboxylic acid cycle in Acinetobacter gandensis

Class: Carbohydrate metabolism. Proteins placed by automatic annotation (unreviewed entries).

Sub-pathway: (S)-malate from fumarate
Step 1 of 1: fumarate hydratase (EC 4.2.1.2). Genes: fumC (A9J31_08380, A0A1A7R877)
  (S)-malate = fumarate + H2O [RHEA:12460]

Sub-pathway: oxaloacetate from (S)-malate (quinone route)
Step 1 of 1: malate dehydrogenase (quinone) (EC 1.1.5.4). Genes: mqo (A9J31_09550, A0A1A7R6H1)
  (S)-malate + a quinone = a quinol + oxaloacetate [RHEA:46012]

Sub-pathway: isocitrate from oxaloacetate
Step 1 of 2: citrate synthase (unknown stereospecificity) (EC 2.3.3.16); citrate (Si)-synthase (EC 2.3.3.1). Genes: A9J31_12360 (A0A1A7RBP8)
  oxaloacetate + acetyl-CoA + H2O = citrate + CoA + H(+) [RHEA:16845]
Step 1 of 2: citrate synthase (unknown stereospecificity) (EC 2.3.3.16); citrate (Si)-synthase (EC 2.3.3.1); 2-methylcitrate synthase (EC 2.3.3.5). Genes: A9J31_14395 (A0A1A7RCU7)
  oxaloacetate + acetyl-CoA + H2O = citrate + CoA + H(+) [RHEA:16845]
  propanoyl-CoA + oxaloacetate + H2O = (2S,3S)-2-methylcitrate + CoA + H(+) [RHEA:23780]
Step 2 of 2: aconitate hydratase (EC 4.2.1.3); 2-methylisocitrate dehydratase (EC 4.2.1.99). Genes: A9J31_09695 (A0A1A7R7M6)
  citrate = D-threo-isocitrate [RHEA:10336]
  (2S,3R)-3-hydroxybutane-1,2,3-tricarboxylate = 2-methyl-cis-aconitate + H2O [RHEA:17941]

Sub-pathway: succinate from succinyl-CoA (ligase route)
Step 1 of 1: succinate--CoA ligase (ADP-forming) (EC 6.2.1.5); succinate--CoA ligase (GDP-forming) (EC 6.2.1.4). Genes: sucD (A9J31_12405, A0A1A7RE26), sucC (A9J31_12400, A0A1A7RG99)
  succinate + ATP + CoA = succinyl-CoA + ADP + phosphate [RHEA:17661]
  GTP + succinate + CoA = succinyl-CoA + GDP + phosphate [RHEA:22120]

Not placed at a step:
Other members. Genes: A9J31_12370 (A0A1A7RG93)
